Tyrosine metabolism - Klebsiella aerogenes KCTC 2190
KEGG pathway eae00350
Organism: Klebsiella aerogenes KCTC 2190 (Prokaryotes > Bacteria > Enterobacteria > Klebsiella)
Genes are placed on KEGG's reference pathway by orthology. The organism may not use every step.
Class: Metabolism > Amino acid metabolism

Homoprotocatechuate degradation, homoprotocatechuate => 2-oxohept-3-enedioate (module M00533, complete in this genome):
1. 3,4-Dihydroxyphenylacetate <=> 2-Hydroxy-5-carboxymethylmuconate semialdehyde. 3,4-Dihydroxyphenylacetate + Oxygen <=> 2-Hydroxy-5-carboxymethylmuconate semialdehyde (R03303, EC 1.13.11.15). Catalysed by 3,4-dihydroxyphenylacetate 2,3-dioxygenase: EAE_10345.
2. 2-Hydroxy-5-carboxymethylmuconate semialdehyde <=> 5-Carboxymethyl-2-hydroxymuconate. 2-Hydroxy-5-carboxymethylmuconate semialdehyde + NAD+ + H2O <=> 5-Carboxymethyl-2-hydroxymuconate + NADH + H+ (R04418, EC 1.2.1.60). Catalysed by 5-carboxymethyl-2-hydroxymuconic-semialdehyde dehydrogenase: EAE_10350.
3. 5-Carboxymethyl-2-hydroxymuconate <=> 5-Carboxy-2-oxohept-3-enedioate (R04379, EC 5.3.3.10). Catalysed by 5-carboxymethyl-2-hydroxymuconate isomerase: EAE_10340.
4. 5-Carboxy-2-oxohept-3-enedioate => 2-Hydroxyhepta-2,4-dienedioate. 5-Carboxy-2-oxohept-3-enedioate <=> 2-Hydroxyhepta-2,4-dienedioate + CO2 (R04380, EC 4.1.1.68). Catalysed by 5-oxopent-3-ene-1,2,5-tricarboxylate decarboxylase / 2-hydroxyhepta-2,4-diene-1,7-dioate isomerase: EAE_10355, EAE_10360.
5. 2-Hydroxyhepta-2,4-dienedioate <=> 2-Oxohept-3-enedioate. 2-Oxohept-3-enedioate <=> 2-Hydroxyhepta-2,4-dienedioate (R04134, EC 5.3.3.-). Catalysed by 5-oxopent-3-ene-1,2,5-tricarboxylate decarboxylase / 2-hydroxyhepta-2,4-diene-1,7-dioate isomerase: EAE_10355, EAE_10360.

Further reactions:
  L-Tyrosine <=> 3-(4-Hydroxyphenyl)pyruvate. L-Tyrosine + 2-Oxoglutarate <=> 3-(4-Hydroxyphenyl)pyruvate + L-Glutamate (R00734, EC 2.6.1.1, 2.6.1.57, 2.6.1.9). Catalysed by aspartate aminotransferase: EAE_15240; histidinol-phosphate aminotransferase: EAE_23380; aromatic-amino-acid transaminase: EAE_08480.
  4-Maleylacetoacetate <=> 4-Fumarylacetoacetate (R03181, EC 5.2.1.2). Catalysed by maleylacetoacetate isomerase: EAE_23880.
  3,4-Dihydroxyphenylacetaldehyde => 3,4-Dihydroxyphenylacetate. 3,4-Dihydroxyphenylacetaldehyde + NAD+ + H2O <=> 3,4-Dihydroxyphenylacetate + NADH + H+ (R03300, EC 1.2.1.39). Catalysed by phenylacetaldehyde dehydrogenase: EAE_13415, EAE_20545.
  Tyramine => 4-Hydroxyphenylacetaldehyde. Tyramine + H2O + Oxygen <=> 4-Hydroxyphenylacetaldehyde + Ammonia + Hydrogen peroxide (R02382, EC 1.4.3.21). Catalysed by primary-amine oxidase: tynA (EAE_20530).
  4-Hydroxyphenylacetaldehyde <=> 4-Hydroxyphenylacetate. 4-Hydroxyphenylacetaldehyde + NAD+ + H2O <=> 4-Hydroxyphenylacetate + NADH + H+ (R02695, EC 1.2.1.39). Catalysed by phenylacetaldehyde dehydrogenase: EAE_13415, EAE_20545.
  2,5-Dihydroxybenzoate => Maleylpyruvate. 2,5-Dihydroxybenzoate + Oxygen <=> Maleylpyruvate (R02656, EC 1.13.11.4). Catalysed by gentisate 1,2-dioxygenase: EAE_23890.
  3-Fumarylpyruvate => Pyruvate + Fumarate. 3-Fumarylpyruvate + H2O <=> Fumarate + Pyruvate (R01085, EC 3.7.1.20). Catalysed by fumarylpyruvate hydrolase: EAE_23885.
  4-Hydroxyphenylacetate => 3,4-Dihydroxyphenylacetate. 4-Hydroxyphenylacetate + Oxygen + NADH + H+ <=> 3,4-Dihydroxyphenylacetate + NAD+ + H2O (R02698, EC 1.14.14.9). Catalysed by 4-hydroxyphenylacetate 3-monooxygenase: EAE_10315; flavin reductase (NADH): hpaC (EAE_10310).
  4-Hydroxyphenylacetaldehyde => 4-Hydroxyphenylethanol. 4-Hydroxyphenylethanol + NAD+ <=> 4-Hydroxyphenylacetaldehyde + NADH + H+ (R04304, EC 1.1.1.90). Catalysed by aryl-alcohol dehydrogenase: EAE_20245.
  2-Hydroxyhepta-2,4-dienedioate => 2,4-Dihydroxyhept-2-enedioate. 2-Hydroxyhepta-2,4-dienedioate + H2O <=> 2,4-Dihydroxyhept-2-enedioate (R06897, EC 4.2.1.-). Catalysed by 2-oxo-hept-3-ene-1,7-dioate hydratase: EAE_10335.
  2,4-Dihydroxyhept-2-enedioate => Succinate semialdehyde. Succinate semialdehyde + Pyruvate <=> 2,4-Dihydroxyhept-2-enedioate (R01647, EC 4.1.2.52). Catalysed by 4-hydroxy-2-oxoheptanedioate aldolase: EAE_10330.
  Succinate semialdehyde => Succinate. Succinate semialdehyde + NAD+ + H2O <=> Succinate + NADH + H+ (R00713, EC 1.2.1.16). Catalysed by succinate-semialdehyde dehydrogenase / glutarate-semialdehyde dehydrogenase: EAE_10240, gabD (EAE_12075), EAE_15880.
  Succinate semialdehyde => Succinate. Succinate semialdehyde + NADP+ + H2O <=> Succinate + NADPH + H+ (R00714, EC 1.2.1.16, 1.2.1.79). Catalysed by succinate-semialdehyde dehydrogenase / glutarate-semialdehyde dehydrogenase: EAE_10240, gabD, EAE_15880.
  2-Oxohept-3-enedioate => 2,4-Dihydroxyhept-2-enedioate. 2-Oxohept-3-enedioate + H2O <=> 2,4-Dihydroxyhept-2-enedioate (R04132, EC 4.2.1.-). Catalysed by 2-oxo-hept-3-ene-1,7-dioate hydratase: EAE_10335.
  Dopamine => 3,4-Dihydroxyphenylacetaldehyde. Dopamine + H2O + Oxygen <=> 3,4-Dihydroxyphenylacetaldehyde + Ammonia + Hydrogen peroxide (R04300, EC 1.4.3.21). Catalysed by primary-amine oxidase: tynA.
  3-Hydroxyphenylacetate => 3,4-Dihydroxyphenylacetate. 3-Hydroxyphenylacetate + Oxygen + NADH + H+ <=> 3,4-Dihydroxyphenylacetate + NAD+ + H2O (R03299, EC 1.14.14.9). Catalysed by 4-hydroxyphenylacetate 3-monooxygenase: EAE_10315; flavin reductase (NADH): hpaC.
  (R)-3-(4-Hydroxyphenyl)lactate <=> 3-(4-Hydroxyphenyl)pyruvate. (R)-3-(4-Hydroxyphenyl)lactate + NAD+ <=> 3-(4-Hydroxyphenyl)pyruvate + NADH + H+ (R03337, EC 1.1.1.237). Catalysed by hydroxycarboxylate dehydrogenase B: EAE_17445.
  (R)-3-(4-Hydroxyphenyl)lactate <=> 3-(4-Hydroxyphenyl)pyruvate. (R)-3-(4-Hydroxyphenyl)lactate + NADP+ <=> 3-(4-Hydroxyphenyl)pyruvate + NADPH + H+ (R03339, EC 1.1.1.237). Catalysed by hydroxycarboxylate dehydrogenase B: EAE_17445.
  3,4-Dihydroxyphenylethyleneglycol <=> 3,4-Dihydroxymandelaldehyde. 3,4-Dihydroxyphenylethyleneglycol + NAD+ <=> 3,4-Dihydroxymandelaldehyde + NADH + H+ (R04880, EC 1.1.1.1). Catalysed by S-(hydroxymethyl)glutathione dehydrogenase / alcohol dehydrogenase: EAE_20315; acetaldehyde dehydrogenase / alcohol dehydrogenase: EAE_16895; alcohol dehydrogenase, propanol-preferring: EAE_19760; alcohol dehydrogenase: EAE_06170, EAE_07475.

Compounds on the reference map, across all species:
Pyruvate; Succinate; L-Tyrosine; Fumarate; Phenol; Acetoacetate; Succinate semialdehyde; 3,4-Dihydroxy-L-phenylalanine; Tyramine; Hydroquinone; Homogentisate; L-Noradrenaline; 2,5-Dihydroxybenzoate; 4-Hydroxyphenylacetate; L-Adrenaline; 4-Coumarate; Dopaquinone; 4-Maleylacetoacetate; 3,5-Diiodo-L-tyrosine; 4-Fumarylacetoacetate; 3,4-Dihydroxyphenylacetate; 3-(4-Hydroxyphenyl)pyruvate; Maleic acid; L-Dopachrome; Thyroxine; Rosmarinate; Maleylpyruvate; N-Methyltyramine; Triiodothyronine; 3-Fumarylpyruvate; 3-Iodo-L-tyrosine; 2-Oxohept-3-enedioate; 4-Chlorophenylacetate; Dopamine; 4-Hydroxyphenylacetaldehyde; (R)-3-(4-Hydroxyphenyl)lactate; 3,4-Dihydroxyphenylacetaldehyde; 3-(3,4-Dihydroxyphenyl)pyruvate; 5-Carboxy-2-oxohept-3-enedioate; 5,6-Dihydroxyindole-2-carboxylate; 5-Carboxymethyl-2-hydroxymuconate; 3-Amino-3-(4-hydroxyphenyl)propanoate; 2-Hydroxy-5-carboxymethylmuconate semialdehyde; 4-(L-Alanin-3-yl)-2-hydroxy-cis,cis-muconate 6-semialdehyde; 5-(L-Alanin-3-yl)-2-hydroxy-cis,cis-muconate 6-semialdehyde; 4-Hydroxyphenylacetyl-CoA; 2-Hydroxy-3-(4-hydroxyphenyl)propenoate; 3,4-Dihydroxyphenylethyleneglycol; 3,4-Dihydroxymandelaldehyde; 5,6-Dihydroxyindole; Indole-5,6-quinone; 3,4-Dihydroxymandelate; 3-Methoxy-4-hydroxyphenylacetaldehyde; Homovanillate; 3-Methoxy-4-hydroxyphenylglycolaldehyde; 3-Methoxy-4-hydroxymandelate; Gentisate aldehyde; 3-Methoxytyramine; L-Metanephrine; L-Normetanephrine; 3-Hydroxyphenylacetate; 3-Methoxy-4-hydroxyphenylethyleneglycol; 4-Hydroxyphenylacetylglutamic acid; p-Hydroxyphenylacetylglycine; 2-Hydroxyhepta-2,4-dienedioate; 2-Carboxy-2,3-dihydro-5,6-dihydroxyindole; 4-Hydroxyphenylethanol; Salidroside; Stizolobate; Stizolobinate; Hordenine; 2,4-Dihydroxyhept-2-enedioate; 3,4-Dihydroxyphenylpropanoate; Cysteinyldopa; Phaeomelanin; Eumelanin; 5,6-Indolequinone-2-carboxylic acid; (R)-3-(3,4-Dihydroxyphenyl)lactate

Modules complete in this genome:
  Homoprotocatechuate degradation, homoprotocatechuate => 2-oxohept-3-enedioate (M00533)

Related pathways:
  Citrate cycle (TCA cycle); Phenylalanine metabolism; Phenylalanine, tyrosine and tryptophan biosynthesis; Pyruvate metabolism; Butanoate metabolism
